MapMan bin: Phytohormone action > auxin > biosynthesis > indole-3-pyruvic acid (IPyA) pathway
Species: Anthoceros agrestis
Database: MapMan bin assignment (PLAZA 5.0)
Identifier: 11.2.1.1
Parent bin: Phytohormone action > auxin > biosynthesis
Child terms with annotated genes: Phytohormone action > auxin > biosynthesis > indole-3-pyruvic acid (IPyA) pathway > tryptophan aminotransferase (1); Phytohormone action > auxin > biosynthesis > indole-3-pyruvic acid (IPyA) pathway > flavin-dependent monooxygenase (YUCCA) (8)

Phytohormone action > auxin > biosynthesis > indole-3-pyruvic acid (IPyA) pathway > tryptophan aminotransferase (1):
AagrBONN_evm.TU.Sc2ySwM_344.5214

Phytohormone action > auxin > biosynthesis > indole-3-pyruvic acid (IPyA) pathway > flavin-dependent monooxygenase (YUCCA) (8):
AagrBONN_evm.TU.Sc2ySwM_344.474, AagrBONN_evm.TU.Sc2ySwM_117.1238, AagrBONN_evm.TU.Sc2ySwM_117.1236, AagrBONN_evm.TU.Sc2ySwM_117.1234, AagrBONN_evm.TU.Sc2ySwM_117.1241, AagrBONN_evm.TU.Sc2ySwM_117.587, AagrBONN_evm.TU.Sc2ySwM_344.489, AagrBONN_evm.TU.Sc2ySwM_117.1237
